MapMan bin: Chromatin organisation > post-translational histone modification > histone lysine methylation > JmjC group histone demethylase activities > histone demethylase (PKDM8)
Species: Oropetium thomaeum
Database: MapMan bin assignment (PLAZA 5.0)
Identifier: 12.3.3.8.5
Parent bin: Chromatin organisation > post-translational histone modification > histone lysine methylation > JmjC group histone demethylase activities

Genes assigned to this bin (2):
- Ot_Chr1_g20161
- Ot_Chr1_g19362
